# Dinoprost tromethamine Action Pathway (SMP0175205)

Organism: Homo sapiens
Category: Drug Action

## Description
Dinoprost tromethamine is a prostaglandin E1 analog that reduces the risk of NSAID-induced gastric ulcers. Dinoprost tromethamine stimulates prostaglandin receptors on parietal cells in the stomach to reduce gastric acid secretion. Dinoprost tromethamine activates prostaglandin EP3 receptors in parietal cells. Activation of this receptor triggers the Gi protein signaling cascade, inhibiting adenylate cyclase. Adenylate cyclase is responsible for converting ATP to cAMP, therefore, inhibition of adenylate cyclase reduces cytosolic cAMP concentration. cAMP is responsible for activating protein kinase A. With lower concentrations of cAMP, less protein kinase A is activated. Protein kinase A activates the proton pump in the luminal membrane of the parietal cell. The role of the proton pump is to secrete acid (H+) into the stomach lumen. With reduced protein kinase A activation, this decreases the activity of the proton pump, fewer H+ ions are pumped into the lumen, reducing the acidity and thus allowing stomach ulcers to heal and reducing the pain caused by the ulcers. Dinoprost tromethamine may also promote ulcer healing by increasing mucus and bicarbonate secretion and thickening the mucosal bilayer so the mucosa can generate new cells.

## Reactions among these elements
1. Adenosine triphosphate => Pyrophosphate + cAMP; catalyst: Adenylate Cyclase  (ADCY10)
2. Water + Carbon dioxide => Hydrogen carbonate + Hydrogen Ion; catalyst: Carbonic anhydrase 1 (CA1)

## Proteins
cAMP-dependent protein kinase catalytic subunit alpha (PRKACA, P17612); cAMP-dependent protein kinase catalytic subunit beta (PRKACB, P22694); cAMP-dependent protein kinase type I-alpha regulatory subunit (PRKAR1A, P10644); cAMP-dependent protein kinase catalytic subunit gamma (PRKACG, P22612); cAMP-dependent protein kinase type I-beta regulatory subunit (PRKAR1B, P31321); cAMP-dependent protein kinase type II-beta regulatory subunit (PRKAR2B, P31323); cAMP-dependent protein kinase type II-alpha regulatory subunit (PRKAR2A, P13861); Prostaglandin E2 receptor EP3 subtype (PTGER3, P43115); Adenylate cyclase type 10 (ADCY10, Q96PN6); Solute carrier family 12 member 6 (SLC12A6, Q9UHW9); Chloride anion exchanger (SLC26A3, P40879); Carbonic anhydrase 1 (CA1, P00915); Potassium-transporting ATPase subunit beta (ATP4B, P51164); Potassium-transporting ATPase alpha chain 1 (ATP4A, P20648)

## Compounds and other labels in the diagram
Activation; Adenosine triphosphate; Carbon dioxide; Carbonic acid; Chloride ion; Dinoprost Tromethamine; Hydrogen carbonate; Hydrogen Ion; Magnesium; Potassium; Protein; Pyrophosphate; Water; Zinc (II) ion

## References
PMID 22615395, PMID 27656091, PMID 3104879, PMID 2121614, PMID 15489334, PMID 11423534, PMID 11932268, PMID 12609998, PMID 1656976, PMID 15057823, PMID 2160952